Clusters of the STRING functional association network
Organism: Citrobacter koseri ATCC BAA-895

Mixed, incl. Haem utilisation ChuX/HutX, and Iron ion import across plasma membrane: CKO_RS15995, chuS, CKO_RS16005, CKO_RS16010, hmuV-2
Mixed, incl. MraW methylase family, and ABC 3 transport family: CKO_RS03630, CKO_RS03635, CKO_RS03640, CKO_RS03645, CKO_RS12105
Mixed, incl. NAD(P)H-binding , and Haem utilisation ChuX/HutX: CKO_RS11270, CKO_RS11275, hutW, hutX, chuY, CKO_RS11295, hmuV
Mixed, incl. Siderophore transmembrane transporter activity, and Secondary metabolite biosynthetic process: CKO_RS00175, CKO_RS00180, CKO_RS00185, CKO_RS04895, CKO_01201, CKO_RS05185, tonB, pqqU, yncE, CKO_RS07175, fhuE, entH, entA, CKO_RS10885, entE, entC, fepB, entS, fepD, fepG, fepC, entF, CKO_RS10935, fes, CKO_RS10945, entD, CKO_RS10985, CKO_RS10990, pheP, CKO_RS11060, fhuA, fhuF, exbD, exbB, CKO_RS21125
Mixed, incl. Siderophore transmembrane transporter activity, and Secondary metabolite biosynthetic process: CKO_RS00175, CKO_RS00180, CKO_RS00185, CKO_RS04895, tonB, pqqU, yncE, CKO_RS07175, fhuE, entH, entA, CKO_RS10885, entE, entC, fepB, entS, fepD, fepG, fepC, entF, CKO_RS10935, fes, CKO_RS10945, entD, CKO_RS10985, CKO_RS10990, fhuA, fhuF, exbD, exbB
Secondary metabolite biosynthetic process, and Siderophore transmembrane transporter activity: CKO_RS04895, yncE, CKO_RS07175, fhuE, entH, entA, CKO_RS10885, entE, entC, fepB, entS, fepD, fepG, fepC, entF, CKO_RS10935, fes, CKO_RS10945, entD, CKO_RS10985, CKO_RS10990
Mixed, incl. Thioredoxin domain, and Chaperone: ibpB, ibpA, trxA, trxC, CKO_RS02345, yegD, dsbB, tpx, msrB, CKO_RS08740, CKO_RS08745, CKO_RS08750, CKO_RS08755, CKO_02065, cbpA, cbpM, trxB, clpA, clpS, fur, ahpF, ahpC, dsbG, CKO_RS11240, htpG, lon, clpX, clpP, CKO_RS11760, parM, katG, hslV, hslU, sodA, dsbA, dnaJ, dnaK, msrA, groL, groS, CKO_RS15805, dsbD, clpB, grpE, norR, norV, norW, dsbC, hslR, hslO
Mixed, incl. Secondary metabolite biosynthetic process, and Enterochelin esterase activity: CKO_RS04895, yncE, CKO_RS07175, fhuE, entH, entA, CKO_RS10885, entE, entC, fepB, entF, CKO_RS10935, fes, CKO_RS10945, entD, CKO_RS10985
Siderophore metabolic process, and Isochorismate synthase: entH, entA, CKO_RS10885, entE, entC, fepB, entF, CKO_RS10935, fes, entD
Siderophore metabolic process: entH, entA, CKO_RS10885, entE, entC
Mixed, incl. Chaperone, and Thioredoxin domain: ibpB, ibpA, trxA, trxC, CKO_RS02345, yegD, tpx, msrB, trxB, clpA, clpS, fur, ahpF, ahpC, CKO_RS11240, htpG, lon, clpX, clpP, CKO_RS11760, parM, katG, hslV, hslU, sodA, dnaJ, dnaK, msrA, groL, groS, CKO_RS15805, clpB, grpE, norR, norV, norW, hslR, hslO
ATP-dependent protein folding chaperone, and Stress response: ibpB, ibpA, yegD, clpA, clpS, htpG, lon, clpX, clpP, parM, hslV, hslU, dnaJ, dnaK, groL, groS, clpB, grpE
Mixed, incl. TonB, C-terminal, and Biopolymer transport protein ExbD/TolR: tonB, fhuA, fhuF, exbD, exbB
Mixed, incl. RNA polymerase sigma-70 like, and Outer membrane protein beta-barrel family: fecI, fecR, fecA, CKO_RS16390, fecC, fecD, fecE
ATP-dependent protein folding chaperone, and Proteasome complex: htpG, lon, parM, hslV, hslU, dnaJ, dnaK, groL, groS, grpE
ATP-dependent protein folding chaperone, and HSP40/DnaJ peptide-binding: dnaJ, dnaK, groL, groS, grpE
Mixed, incl. Cobalamin transport, and EAL domain: CKO_RS07380, CKO_01733, CKO_RS07385, btuD, bla, btuC, btuF
Mixed, incl. Biosynthesis of various secondary metabolites - part 3, and Siderophore-interacting protein: CKO_RS04215, CKO_RS04220, iutA, iucD, iucC, iucB, CKO_00973, iucA, CKO_00975, CKO_RS04250, CKO_RS04255
Biosynthesis of various secondary metabolites - part 3: iutA, iucD, iucC, iucB, iucA
Mixed, incl. Type II/IV secretion system protein: CKO_RS03845, CKO_RS22185, CKO_RS22190, virB11, CKO_RS03855
Adhesion domain superfamily, and PapD-like superfamily: yehD, CKO_RS02955, CKO_RS02960, CKO_RS02965, CKO_RS04185, CKO_RS04190, CKO_RS04195, CKO_RS04200, CKO_RS04205, CKO_RS04670, CKO_RS04675, CKO_RS04680, CKO_RS05250, CKO_RS05255, CKO_RS05260, CKO_RS05265, CKO_RS09815, CKO_RS09820, CKO_02325, CKO_RS09825, CKO_RS09830, CKO_RS09835, sfmF, fimH, CKO_RS11140, fimC, fimI, fimA, CKO_RS13285, CKO_RS13290, CKO_RS13295, CKO_RS13300, CKO_RS13815, CKO_RS13820, CKO_RS15870, CKO_RS15875, fimF, fimG, CKO_RS15890, CKO_RS18075, CKO_RS18080, CKO_RS18085, stbD, CKO_RS18095, CKO_RS18600, CKO_RS18605, CKO_RS18610, CKO_RS18630, CKO_RS18635, CKO_RS18640, CKO_RS23830, CKO_RS21815, CKO_RS21820, CKO_RS21825, CKO_RS21830, CKO_RS21835
Adhesion domain superfamily, and Pili assembly chaperone, C-terminal: CKO_RS04185, CKO_RS04190, CKO_RS04195, CKO_RS04200, CKO_RS04205, CKO_RS04670, CKO_RS04675, CKO_RS04680, CKO_RS05250, CKO_RS05255, CKO_RS05260, CKO_RS05265, CKO_RS09815, CKO_RS09820, CKO_02325, CKO_RS09825, CKO_RS09830, CKO_RS09835, sfmF, fimH, CKO_RS11140, fimC, fimI, fimA, CKO_RS13815, CKO_RS13820, CKO_RS15870, CKO_RS15875, fimF, fimG, CKO_RS15890, CKO_RS18075, CKO_RS18080, CKO_RS18085, stbD, CKO_RS18095, CKO_RS18600, CKO_RS18605, CKO_RS18610, CKO_RS18630, CKO_RS18635, CKO_RS18640, CKO_RS23830, CKO_RS21815, CKO_RS21820, CKO_RS21825, CKO_RS21830, CKO_RS21835
Adhesion domain superfamily, and Pili assembly chaperone, C-terminal: CKO_RS04185, CKO_RS04190, CKO_RS04195, CKO_RS04200, CKO_RS04205, CKO_RS04670, CKO_RS04675, CKO_RS04680, CKO_RS05250, CKO_RS05255, CKO_RS05260, CKO_RS05265, CKO_RS09815, CKO_RS09820, CKO_02325, CKO_RS09825, CKO_RS09830, CKO_RS09835, CKO_RS13815, CKO_RS13820, fimA, fimI, CKO_RS15870, CKO_RS15875, fimF, fimG, CKO_RS15890, CKO_RS18075, CKO_RS18080, CKO_RS18085, stbD, CKO_RS18095, CKO_RS18600, CKO_RS18605, CKO_RS18610, CKO_RS18630, CKO_RS18635, CKO_RS18640, CKO_RS23830, CKO_RS21815, CKO_RS21820, CKO_RS21825, CKO_RS21830, CKO_RS21835
Adhesion domain superfamily, and Pili assembly chaperone, C-terminal: CKO_RS04670, CKO_RS04675, CKO_RS04680, CKO_RS05250, CKO_RS05255, CKO_RS05260, CKO_RS05265, CKO_RS09815, CKO_RS09820, CKO_02325, CKO_RS09825, CKO_RS09830, CKO_RS09835, CKO_RS13815, CKO_RS13820, fimA, fimI, CKO_RS15870, CKO_RS15875, fimF, fimG, CKO_RS15890, CKO_RS18075, CKO_RS18080, CKO_RS18085, stbD, CKO_RS18095, CKO_RS18600, CKO_RS18605, CKO_RS18610, CKO_RS18630, CKO_RS18635, CKO_RS18640, CKO_RS23830, CKO_RS21815, CKO_RS21820, CKO_RS21825, CKO_RS21830, CKO_RS21835
Fimbrial usher porin activity, and Pili assembly chaperone, C-terminal: CKO_RS04670, CKO_RS04675, CKO_RS04680, CKO_RS05250, CKO_RS05255, CKO_RS05260, CKO_RS05265, CKO_RS09815, CKO_RS09820, CKO_02325, CKO_RS09825, CKO_RS09830, CKO_RS09835, CKO_RS13815, CKO_RS13820, CKO_RS18075, CKO_RS18080, CKO_RS18085, stbD, CKO_RS18095, CKO_RS18600, CKO_RS18605, CKO_RS18610, CKO_RS18630, CKO_RS18635, CKO_RS18640, CKO_RS23830, CKO_RS21815, CKO_RS21820, CKO_RS21825, CKO_RS21830, CKO_RS21835
Fimbrial usher porin activity, and Pili assembly chaperone, C-terminal: CKO_RS04670, CKO_RS04675, CKO_RS04680, CKO_RS05250, CKO_RS05255, CKO_RS05260, CKO_RS05265, CKO_RS09815, CKO_RS09820, CKO_02325, CKO_RS09825, CKO_RS09830, CKO_RS09835, CKO_RS13815, CKO_RS13820, CKO_RS18600, CKO_RS18605, CKO_RS18610, CKO_RS18630, CKO_RS18635, CKO_RS18640, CKO_RS23830, CKO_RS21815, CKO_RS21820, CKO_RS21825, CKO_RS21830, CKO_RS21835
Fimbrial usher porin activity, and Pili assembly chaperone, C-terminal: CKO_RS05250, CKO_RS05255, CKO_RS05260, CKO_RS05265, CKO_RS09815, CKO_RS09820, CKO_02325, CKO_RS09825, CKO_RS09830, CKO_RS09835, CKO_RS13815, CKO_RS13820, CKO_RS18600, CKO_RS18605, CKO_RS18610, CKO_RS21815, CKO_RS21820, CKO_RS21825, CKO_RS21830, CKO_RS21835
Pili assembly chaperone, C-terminal, and Fimbrial usher porin activity: CKO_RS05250, CKO_RS05255, CKO_RS05260, CKO_RS05265, CKO_RS18600, CKO_RS18605, CKO_RS18610, CKO_RS21815, CKO_RS21820, CKO_RS21825, CKO_RS21830, CKO_RS21835
Pili assembly chaperone, C-terminal, and Fimbrial usher porin activity: CKO_RS21815, CKO_RS21820, CKO_RS21825, CKO_RS21830, CKO_RS21835
Fimbrial usher porin activity, and Pili assembly chaperone, conserved site: CKO_RS09820, CKO_02325, CKO_RS09825, CKO_RS09830, CKO_RS09835
Fimbrial usher porin activity, and Pili assembly chaperone, C-terminal: CKO_RS04670, CKO_RS04675, CKO_RS04680, CKO_RS18630, CKO_RS18635, CKO_RS18640, CKO_RS23830
Response to oxygen levels, and Fimbrial-type adhesion domain: CKO_RS18075, CKO_RS18080, CKO_RS18085, stbD, CKO_RS18095
Mixed, incl. Mannose binding, and Pili assembly chaperone, conserved site: CKO_RS15870, CKO_RS15875, fimF, fimG, CKO_RS15890
Fimbrial usher porin activity, and Pili assembly chaperone, conserved site: CKO_RS04185, CKO_RS04190, CKO_RS04195, CKO_RS04200, CKO_RS04205
Fimbrial protein, and Pili assembly chaperone, conserved site: sfmF, CKO_RS11140, fimC, fimI, fimA
Mixed, incl. Outer membrane usher protein, and Negative regulation of single-species biofilm formation: CKO_RS12415, CKO_02916, CKO_RS12420, CKO_RS23610, CKO_RS12425, CKO_RS12430, CKO_02921, CKO_RS12435, CKO_RS12440, CKO_RS12445
Outer membrane usher protein, and Pili assembly chaperone, conserved site: CKO_RS12420, CKO_RS23610, CKO_RS12425, CKO_RS12430, CKO_02921
Adhesion domain superfamily: CKO_RS13810, CKO_RS13825, CKO_RS13830, CKO_RS13835, CKO_RS13840
Mixed, incl. Winged helix-turn-helix DNA binding, and Helix_turn_helix, Lux Regulon: CKO_RS05240, CKO_RS05245, CKO_01215, CKO_01217, CKO_RS05270, CKO_RS05275
Mostly uncharacterized, incl. Endonuclease relaxase, MobA/VirD2, and Autotransporter, pectate lyase C-like domain superfamily: CKO_RS01350, CKO_01268, CKO_RS05465, dauA, CKO_RS07885, CKO_RS07890, CKO_RS07895, CKO_RS07900, CKO_01859, CKO_RS07910, CKO_01861, CKO_RS07915, CKO_RS23460, CKO_RS07925, CKO_RS07930, CKO_01866, CKO_RS07935, CKO_RS07940, CKO_RS07945, CKO_RS07950, CKO_RS07955, CKO_01872, CKO_01873, CKO_RS08695, CKO_RS08700, CKO_RS08705, CKO_RS08710, CKO_RS08715, CKO_RS08720, CKO_RS08725, CKO_RS08730, CKO_02058, CKO_RS11765, CKO_RS11770, CKO_02761, CKO_02762, CKO_RS11775, ehaB, CKO_RS13360, CKO_RS23375, CKO_RS15040, CKO_RS15045, CKO_RS15050, CKO_RS15950, CKO_03952, CKO_03953, CKO_03954, CKO_RS16900, CKO_RS16905
